One subsystem of EMBL GEMs Magnetovibrio blakemorei MV 1, a genome-scale metabolic model of Magnetovibrio blakemorei MV 1: 4 reactions and 4 genes.
The model file names no subsystems; reactions are grouped by the subsystem or pathway that their identifiers have in BiGG, VMH, KEGG or MetaCyc, so a group may be only a fragment of its pathway.

reaction | equation | compartment | EC | gene rule | PMID
Inositol 2-dehydrogenase | Myo-Inositol + NAD+ → H+ + NADH + 2-Inosose | cytosol | 1.1.1.18 | WP_084004880.1 | -
Pyruvate synthase | CoA + Pyruvate + Ferredoxin (oxidized form 4:2) → Acetyl-CoA + CO2 + H+ + Ferredoxin (reduced form 4:2) | cytosol | - | WP_084004852.1 | -
Pyruvate,phosphate dikinase. | ATP + Phosphate + Pyruvate → AMP + H+ + Phosphoenolpyruvate + Diphosphate | cytosol | 2.7.9.1 | WP_069958637.1 | -
Ribulose-bisphosphate carboxylase | CO2 + H2O + D-Ribulose 1,5-bisphosphate → 2 3-Phospho-D-glycerate + 2 H+ | cytosol | 4.1.1.39 | WP_069958099.1 | -

Genes: WP_084004880.1, WP_084004852.1, WP_069958637.1, WP_069958099.1

Subsystem: Central Metabolism